Organism: Dethiosulfatarculus sandiegensis. Proteins placed by automatic annotation (unreviewed entries).

Member: phenylacetate--CoA ligase (EC 6.2.1.30). Genes: X474_19425 (A0A0D2HPE0), X474_14745 (A0A0D2JBN4), X474_01150 (A0A0D2JJU2)
  2-phenylacetate + ATP + CoA = phenylacetyl-CoA + AMP + diphosphate [RHEA:20956]

Pathway: phenylacetate degradation (aromatic compound metabolism) in Dethiosulfatarculus sandiegensis.
